Fatty acid biosynthesis in Camponotus floridanus

Class: Lipid metabolism. Proteins placed by automatic annotation (unreviewed entries).

Member: 3-hydroxyacyl-[acyl-carrier-protein] dehydratase (EC 4.2.1.59); 3-oxoacyl-[acyl-carrier-protein] reductase (EC 1.1.1.100); beta-ketoacyl-[acyl-carrier-protein] synthase I (EC 2.3.1.41); enoyl-[acyl-carrier-protein] reductase (NADPH, Re-specific) (EC 1.3.1.39); enoyl-[acyl-carrier-protein] reductase (EC 1.3.1.104); [acyl-carrier-protein] S-acetyltransferase (EC 2.3.1.38); oleoyl-[acyl-carrier-protein] hydrolase (EC 3.1.2.14). Genes: EAG_10373 (E2ADN8)
  a (3R)-hydroxyacyl-[ACP] = a (2E)-enoyl-[ACP] + H2O [RHEA:13097]
  (3R)-hydroxydecanoyl-[ACP] = (2E)-decenoyl-[ACP] + H2O [RHEA:41860]
  a (3R)-hydroxyacyl-[ACP] + NADP(+) = a 3-oxoacyl-[ACP] + NADPH + H(+) [RHEA:17397]
  a fatty acyl-[ACP] + malonyl-[ACP] + H(+) = a 3-oxoacyl-[ACP] + holo-[ACP] + CO2 [RHEA:22836]
  octanoyl-[ACP] + malonyl-[ACP] + H(+) = 3-oxodecanoyl-[ACP] + holo-[ACP] + CO2 [RHEA:41852]
  dodecanoyl-[ACP] + malonyl-[ACP] + H(+) = 3-oxotetradecanoyl-[ACP] + holo-[ACP] + CO2 [RHEA:41884]
  decanoyl-[ACP] + malonyl-[ACP] + H(+) = 3-oxododecanoyl-[ACP] + holo-[ACP] + CO2 [RHEA:41868]
  hexanoyl-[ACP] + malonyl-[ACP] + H(+) = 3-oxooctanoyl-[ACP] + holo-[ACP] + CO2 [RHEA:41836]
  tetradecanoyl-[ACP] + malonyl-[ACP] + H(+) = 3-oxohexadecanoyl-[ACP] + holo-[ACP] + CO2 [RHEA:41900]
  butanoyl-[ACP] + malonyl-[ACP] + H(+) = 3-oxohexanoyl-[ACP] + holo-[ACP] + CO2 [RHEA:41820]
  a 2,3-saturated acyl-[ACP] + NADP(+) = a (2E)-enoyl-[ACP] + NADPH + H(+) [RHEA:22564]
  (3R)-hydroxyhexadecanoyl-[ACP] = (2E)-hexadecenoyl-[ACP] + H2O [RHEA:41908]
  (3R)-hydroxyoctanoyl-[ACP] = (2E)-octenoyl-[ACP] + H2O [RHEA:41844]
  3-oxohexadecanoyl-[ACP] + NADPH + H(+) = (3R)-hydroxyhexadecanoyl-[ACP] + NADP(+) [RHEA:41904]
  3-oxobutanoyl-[ACP] + NADPH + H(+) = (3R)-hydroxybutanoyl-[ACP] + NADP(+) [RHEA:41804]
  (3R)-hydroxydodecanoyl-[ACP] = (2E)-dodecenoyl-[ACP] + H2O [RHEA:41876]
  (2E)-butenoyl-[ACP] + NADPH + H(+) = butanoyl-[ACP] + NADP(+) [RHEA:41812]
  3-oxooctanoyl-[ACP] + NADPH + H(+) = (3R)-hydroxyoctanoyl-[ACP] + NADP(+) [RHEA:41840]
  3-oxohexanoyl-[ACP] + NADPH + H(+) = (3R)-hydroxyhexanoyl-[ACP] + NADP(+) [RHEA:41824]
  hexadecanoyl-[ACP] + malonyl-[ACP] + H(+) = 3-oxooctadecanoyl-[ACP] + holo-[ACP] + CO2 [RHEA:41916]
  (3R)-hydroxyhexanoyl-[ACP] = (2E)-hexenoyl-[ACP] + H2O [RHEA:41828]
  3-oxodecanoyl-[ACP] + NADPH + H(+) = (3R)-hydroxydecanoyl-[ACP] + NADP(+) [RHEA:41856]
  (3R)-hydroxytetradecanoyl-[ACP] = (2E)-tetradecenoyl-[ACP] + H2O [RHEA:41892]
  (3R)-hydroxybutanoyl-[ACP] = (2E)-butenoyl-[ACP] + H2O [RHEA:41808]
  (2E)-tetradecenoyl-[ACP] + NADPH + H(+) = tetradecanoyl-[ACP] + NADP(+) [RHEA:41896]
  3-oxododecanoyl-[ACP] + NADPH + H(+) = (3R)-hydroxydodecanoyl-[ACP] + NADP(+) [RHEA:41872]
  acetyl-[ACP] + malonyl-[ACP] + H(+) = 3-oxobutanoyl-[ACP] + holo-[ACP] + CO2 [RHEA:41800]
  3-oxotetradecanoyl-[ACP] + NADPH + H(+) = (3R)-hydroxytetradecanoyl-[ACP] + NADP(+) [RHEA:41888]
  (2E)-octenoyl-[ACP] + NADPH + H(+) = octanoyl-[ACP] + NADP(+) [RHEA:41848]
  (3R)-hydroxyoctadecanoyl-[ACP] = (2E)-octadecenoyl-[ACP] + H2O [RHEA:41924]
  (2E)-decenoyl-[ACP] + NADPH + H(+) = decanoyl-[ACP] + NADP(+) [RHEA:41864]
  (2E)-dodecenoyl-[ACP] + NADPH + H(+) = dodecanoyl-[ACP] + NADP(+) [RHEA:41880]
  holo-[ACP] + acetyl-CoA = acetyl-[ACP] + CoA [RHEA:41788]
  hexadecanoyl-[ACP] + H2O = hexadecanoate + holo-[ACP] + H(+) [RHEA:41932]
  (2E)-hexenoyl-[ACP] + NADPH + H(+) = hexanoyl-[ACP] + NADP(+) [RHEA:41832]
  (2E)-hexadecenoyl-[ACP] + NADPH + H(+) = hexadecanoyl-[ACP] + NADP(+) [RHEA:41912]
  3-oxooctadecanoyl-[ACP] + NADPH + H(+) = (3R)-hydroxyoctadecanoyl-[ACP] + NADP(+) [RHEA:41920]
  (2E)-octadecenoyl-[ACP] + NADPH + H(+) = octadecanoyl-[ACP] + NADP(+) [RHEA:41928]
  tetradecanoyl-[ACP] + H2O = tetradecanoate + holo-[ACP] + H(+) [RHEA:30123]
Member: very-long-chain (3R)-3-hydroxyacyl-CoA dehydratase (EC 4.2.1.134). Genes: EAG_03267 (E2AFV5), EAG_15472 (E2ATA0)
  a very-long-chain (3R)-3-hydroxyacyl-CoA = a very-long-chain (2E)-enoyl-CoA + H2O [RHEA:45812]
Other members. Genes: EAG_12526 (E1ZUX3), EAG_10472 (E2ABR5), EAG_03764 (E2AVG2)
